Organism: Marinobacterium lutimaris. Proteins placed by automatic annotation (unreviewed entries).

Member: enoyl-[acyl-carrier-protein] reductase (NADH) (EC 1.3.1.9). Genes: SAMN05444390_104157 (A0A1H6CTT5)
  a 2,3-saturated acyl-[ACP] + NAD(+) = a (2E)-enoyl-[ACP] + NADH + H(+) [RHEA:10240]
Member: enoyl-[acyl-carrier-protein] reductase (NADH) (EC 1.3.1.9); trans-2-enoyl-CoA reductase (NAD(+)) (EC 1.3.1.44). Genes: fabV (SAMN05444390_1011155, A0A1H5WSL4)
  a 2,3-saturated acyl-[ACP] + NAD(+) = a (2E)-enoyl-[ACP] + NADH + H(+) [RHEA:10240]
  a 2,3-saturated acyl-CoA + NAD(+) = a (2E)-enoyl-CoA + NADH + H(+) [RHEA:18177]
Member: 3-hydroxyacyl-[acyl-carrier-protein] dehydratase (EC 4.2.1.59); trans-2-decenoyl-[acyl-carrier-protein] isomerase (EC 5.3.3.14). Genes: fabA (SAMN05444390_104214, A0A1H6CVM7)
  a (3R)-hydroxyacyl-[ACP] = a (2E)-enoyl-[ACP] + H2O [RHEA:13097]
  (3R)-hydroxydecanoyl-[ACP] = (2E)-decenoyl-[ACP] + H2O [RHEA:41860]
  (2E)-decenoyl-[ACP] = (3Z)-decenoyl-[ACP] [RHEA:23568]
Member: 3-oxoacyl-[acyl-carrier-protein] reductase (EC 1.1.1.100). Genes: SAMN05444390_101908 (A0A1H5W0U9)
  a (3R)-hydroxyacyl-[ACP] + NADP(+) = a 3-oxoacyl-[ACP] + NADPH + H(+) [RHEA:17397]
Member: beta-ketoacyl-[acyl-carrier-protein] synthase I (EC 2.3.1.41). Genes: SAMN05444390_104215 (A0A1H6CW52)
  a fatty acyl-[ACP] + malonyl-[ACP] + H(+) = a 3-oxoacyl-[ACP] + holo-[ACP] + CO2 [RHEA:22836]
  (3Z)-decenoyl-[ACP] + malonyl-[ACP] + H(+) = 3-oxo-(5Z)-dodecenoyl-[ACP] + holo-[ACP] + CO2 [RHEA:54940]
Member: beta-ketoacyl-[acyl-carrier-protein] synthase I (EC 2.3.1.41); beta-ketoacyl-[acyl-carrier-protein] synthase II (EC 2.3.1.179). Genes: SAMN05444390_101906 (A0A1H5W0T5), SAMN05444390_1095 (A0A1H6DSD9)
  a fatty acyl-[ACP] + malonyl-[ACP] + H(+) = a 3-oxoacyl-[ACP] + holo-[ACP] + CO2 [RHEA:22836]
  (9Z)-hexadecenoyl-[ACP] + malonyl-[ACP] + H(+) = 3-oxo-(11Z)-octadecenoyl-[ACP] + holo-[ACP] + CO2 [RHEA:55040]
Other members. Genes: SAMN05444390_10136 (A0A1H5TC70), SAMN05444390_10139 (A0A1H5TCT6), acpP (SAMN05444390_10125, A0A1H5TD43), acpP (SAMN05444390_101907, A0A1H5W0Q9), SAMN05444390_102369 (A0A1H6B4Z8), SAMN05444390_103506 (A0A1H6CHR9)

Pathway: fatty acid biosynthesis (lipid metabolism) in Marinobacterium lutimaris.
